AP2B1: predicted functional interactions
Reactome functional interaction network. Organism: Homo sapiens.

- AP2B1 has a predicted functional interaction (classifier score) with AFTPH (0.88), AP1AR (0.89), AP1B1 (0.98), AP1G1 (0.95), AP1G2 (0.92), AP1M1 (0.99), AP1M2 (0.96), AP1S1 (0.95), AP1S2 (0.92), AP1S3 (0.92), APP (0.91), ARF4 (0.92), ARF5 (0.88), ATG16L1 (0.91), CLINT1 (0.93), GGA3 (0.92), HDAC6 (0.89), HEATR5B (0.89), ITSN2 (0.92), KIF13A (0.89), KPNA2 (0.88), PIP5K1C (0.94), RHOB (0.89), SEC24C (0.89), SYNRG (0.90), TFAP2A (0.89), TGFBR1 (0.93), TGFBR2 (0.91), XPO1 (0.93).